AGORA2 Faecalibacterium prausnitzii ERR1022279: Starch and sucrose metabolism
Organism: Faecalibacterium prausnitzii ERR1022279
20 reactions and 12 genes.

1. 1,4-beta-D-Glucan glucohydrolase (BGLA), EC 3.2.1.21
   cellobiose + H2O → 2 D-glucose  (cytosol)
   Genes: ERR1022279.contigs.RAST.CDS.1701

2. beta-glucosidase (methyl-alpha-D-glucoside) (MADGBG), EC 3.2.1.21
   H2O + alpha-Methyl-D-glucoside ⇌ D-glucose + methanol  (cytosol)
   Genes: ERR1022279.contigs.RAST.CDS.1701

3. beta-glucosidase (MBDGBG), EC 3.2.1.21
   H2O + beta-Methylglucoside ⇌ D-glucose + methanol  (cytosol)
   Genes: ERR1022279.contigs.RAST.CDS.1701

4. Maltodextrin glucosidase (dextrin) (DEXTRINASE), EC 3.2.1.20
   Dextrin + 5 H2O → 6 D-glucose  (cytosol)
   Genes: ERR1022279.contigs.RAST.CDS.735

5. beta-fructofuranosidase (FFSD), EC 3.2.1.26
   H2O + Sucrose 6-phosphate → D-Fructose + D-Glucose 6-phosphate  (cytosol)
   Genes: ERR1022279.contigs.RAST.CDS.172

6. glycogen synthase (ADPGlc) (GLCS1), EC 2.4.1.21
   ADP alpha-D-glucoside(2-) → ADP + Glycogen + H+  (cytosol)
   Genes: ERR1022279.contigs.RAST.CDS.1050

7. glycogen phosphorylase (GLCP)
   Glycogen + phosphate → D-Glucose 1-phosphate  (cytosol)
   Genes: ERR1022279.contigs.RAST.CDS.1346 or ERR1022279.contigs.RAST.CDS.1508

8. Isomaltose 6-alpha-D-glucanohydrolase (ISOMALT), EC 3.2.1.10
   H2O + Isomaltose, Brachiose → 2 D-glucose  (cytosol)
   Genes: ERR1022279.contigs.RAST.CDS.735

9. trehalose-6-phosphate hydrolase (TRE6PH), EC 3.2.1.93
   H2O + alpha,alpha-Trehalose 6-phosphate → D-Glucose 6-phosphate + D-glucose  (cytosol)
   Genes: ERR1022279.contigs.RAST.CDS.755

10. Amylomaltase (maltotriose) (AMALT1), EC 2.4.1.25
   Maltose + maltotriose → D-glucose + Maltotetraose  (cytosol)
   Genes: ERR1022279.contigs.RAST.CDS.3054 or ERR1022279.contigs.RAST.CDS.947

11. Amylomaltase (maltotetraose) (AMALT2), EC 2.4.1.25
   Maltose + Maltotetraose → D-glucose + maltopentaose  (cytosol)
   Genes: ERR1022279.contigs.RAST.CDS.3054 or ERR1022279.contigs.RAST.CDS.947

12. Amylomaltase (maltopentaose) (AMALT3), EC 2.4.1.25
   Maltose + maltopentaose → D-glucose + Maltohexaose  (cytosol)
   Genes: ERR1022279.contigs.RAST.CDS.3054 or ERR1022279.contigs.RAST.CDS.947

13. Amylomaltase (maltohexaose) (AMALT4), EC 2.4.1.25
   Maltose + Maltohexaose → D-glucose + maltoheptaose  (cytosol)
   Genes: ERR1022279.contigs.RAST.CDS.947 or ERR1022279.contigs.RAST.CDS.3054

14. Maltodextrin glucosidase (maltoheptaose) (MLTG5), EC 3.2.1.1
   H2O + maltoheptaose → D-glucose + Maltohexaose  (cytosol)
   Genes: ERR1022279.contigs.RAST.CDS.735

15. Maltodextrin glucosidase (maltohexaose) (MLTG4), EC 3.2.1.1
   H2O + Maltohexaose → D-glucose + maltopentaose  (cytosol)
   Genes: ERR1022279.contigs.RAST.CDS.735

16. Maltodextrin glucosidase (maltopentaose) (MLTG3), EC 3.2.1.1
   H2O + maltopentaose → D-glucose + Maltotetraose  (cytosol)
   Genes: ERR1022279.contigs.RAST.CDS.735

17. Maltodextrin glucosidase (maltotetraose) (MLTG2), EC 3.2.1.1
   H2O + Maltotetraose → D-glucose + maltotriose  (cytosol)
   Genes: ERR1022279.contigs.RAST.CDS.735

18. Maltodextrin Glucosidase (Maltotriose) (MLTG1), EC 3.2.1.20
   H2O + maltotriose → D-glucose + Maltose  (cytosol)
   Genes: ERR1022279.contigs.RAST.CDS.735

19. Alpha-Glucosidase (MALT), EC 3.2.1.20
   H2O + Maltose → 2 D-glucose  (cytosol)
   Genes: ERR1022279.contigs.RAST.CDS.735 or (ERR1022279.contigs.RAST.CDS.3011 or ERR1022279.contigs.RAST.CDS.736)

20. maltose O-acetyltransferase (MALTATr), EC 2.3.1.79
   Acetyl-CoA + Maltose ⇌ Acetyl-maltose + CoA  (cytosol)
   Genes: ERR1022279.contigs.RAST.CDS.1007